Ribosome 50S subunit in Helicobacter pylori 26695

Genome GCF_000307795.1 (Campylobacterota); 32 of 33 orthologous groups present.

- RplA, Ribosomal protein L1 (COG0081): C694_RS06175 (WP_001085839.1, 234 aa)
- RplB, Ribosomal protein L2 (COG0090): C694_RS06785 (WP_000985807.1, 276 aa)
- RplC, Ribosomal protein L3 (COG0087): C694_RS06800 (WP_000395313.1, 191 aa)
- RplD, Ribosomal protein L4 (COG0088): C694_RS06795 (WP_000030195.1, 215 aa)
- RplE, Ribosomal protein L5 (COG0094): C694_RS06740 (WP_000467399.1, 181 aa)
- RplF, Ribosomal protein L6P/L9E (COG0097): C694_RS06725 (WP_000086592.1, 178 aa)
- RplI, Ribosomal protein L9 (COG0359): C694_RS02650 (WP_001862443.1, 149 aa)
- RplJ, Ribosomal protein L10 (COG0244): C694_RS06170 (WP_001171739.1, 164 aa)
- RplK, Ribosomal protein L11 (COG0080): C694_RS06180 (WP_001085997.1, 141 aa)
- RplL, Ribosomal protein L7/L12 (COG0222): C694_RS06165 (WP_001018245.1, 125 aa)
- RplM, Ribosomal protein L13 (COG0102): C694_RS00445 (WP_000167671.1, 141 aa)
- RplN, Ribosomal protein L14 (COG0093): C694_RS06750 (WP_000616110.1, 122 aa)
- RplO, Ribosomal protein L15 (COG0200): C694_RS06710 (WP_000522167.1, 133 aa)
- RplP, Ribosomal protein L16/L10AE (COG0197): C694_RS06765 (WP_000928961.1, 141 aa)
- RplQ, Ribosomal protein L17 (COG0203): C694_RS06665 (WP_001216119.1, 116 aa)
- RplR, Ribosomal protein L18 (COG0256): C694_RS06720 (WP_000991853.1, 118 aa)
- RplS, Ribosomal protein L19 (COG0335): C694_RS05905 (WP_000797699.1, 118 aa)
- RplT, Ribosomal protein L20 (COG0292): C694_RS00660 (WP_001264177.1, 116 aa)
- RplU, Ribosomal protein L21 (COG0261): C694_RS01515 (WP_000119318.1, 104 aa)
- RplV, Ribosomal protein L22 (COG0091): C694_RS06775 (WP_000030375.1, 122 aa)
- RplW, Ribosomal protein L23 (COG0089): C694_RS06790 (WP_000763613.1, 93 aa)
- RplX, Ribosomal protein L24 (COG0198): C694_RS06745 (WP_000834232.1, 73 aa)
- RplY, Ribosomal protein L25 (general stress protein Ctc) (COG1825): C694_RS07705 (WP_000889331.1, 178 aa)
- RpmA, Ribosomal protein L27 (COG0211): C694_RS01520 (WP_000940618.1, 88 aa)
- RpmB, Ribosomal protein L28 (COG0227): C694_RS02545 (WP_001118998.1, 62 aa)
- RpmC, Ribosomal protein L29 (COG0255): C694_RS06760 (WP_000877884.1, 66 aa)
- RpmE, Ribosomal protein L31 (COG0254): C694_RS02855 (WP_000715278.1, 67 aa)
- RpmF, Ribosomal protein L32 (COG0333): C694_RS01030 (WP_000290428.1, 48 aa)
- RpmG, Ribosomal protein L33 (COG0267): C694_RS06200 (WP_000865159.1, 52 aa)
- RpmH, Ribosomal protein L34 (COG0230): C694_RS07455 (WP_001847286.1, 44 aa)
- RpmI, Ribosomal protein L35 (COG0291): C694_RS00655 (WP_001125542.1, 64 aa)
- RpmJ, Ribosomal protein L36 (COG0257): C694_RS06690 (WP_000868339.1, 37 aa)
Not found in this genome: RpmD (COG1841)
